Predicted complex MBF1-RPS14B-RPS26A-RPS26B
Organism: Saccharomyces cerevisiae S288C
Complex Portal accession: CPX-27484

Components:
- MBF1 (Multiprotein-bridging factor 1, UniProt O14467)
- RPS14B (Small ribosomal subunit protein uS11B, UniProt P39516)
- RPS26A (Small ribosomal subunit protein eS26A, UniProt P39938)
- RPS26B (Small ribosomal subunit protein eS26B, UniProt P39939)

Evidence: machine learning method evidence used in automatic assertion (ECO:0008004)